# Cell cycle organisation > mitosis and meiosis > meiotic recombination > meiotic double strand break processing > MRE11-RAD50-NBS1 (MRN) complex

Organism: Cucumis sativus L.
Source: MapMan bin assignment (PLAZA 5.0)

Cell cycle organisation > mitosis and meiosis > meiotic recombination > meiotic double strand break processing > MRE11-RAD50-NBS1 (MRN) complex > component MRE11 (1):
- CsaV3_3G044350

Cell cycle organisation > mitosis and meiosis > meiotic recombination > meiotic double strand break processing > MRE11-RAD50-NBS1 (MRN) complex > component RAD50 (1):
CsaV3_3G010730

Cell cycle organisation > mitosis and meiosis > meiotic recombination > meiotic double strand break processing > MRE11-RAD50-NBS1 (MRN) complex > component NBS1 (1):
CsaV3_3G021130

Identifier: 13.3.5.3.1
Parent bin: Cell cycle organisation > mitosis and meiosis > meiotic recombination > meiotic double strand break processing
Child terms with annotated genes: Cell cycle organisation > mitosis and meiosis > meiotic recombination > meiotic double strand break processing > MRE11-RAD50-NBS1 (MRN) complex > component MRE11 (1); Cell cycle organisation > mitosis and meiosis > meiotic recombination > meiotic double strand break processing > MRE11-RAD50-NBS1 (MRN) complex > component RAD50 (1); Cell cycle organisation > mitosis and meiosis > meiotic recombination > meiotic double strand break processing > MRE11-RAD50-NBS1 (MRN) complex > component NBS1 (1)
